Sec pathway in Sulfuriferula AH1

Genome GCF_002162035.1 (Betaproteobacteria); 8 of 9 orthologous groups present.

- SecA, Preprotein translocase subunit SecA (COG0653): CAP31_RS02220 (WP_087446043.1, 902 aa)
- SecB, Preprotein translocase subunit SecB (COG1952): CAP31_RS12600 (WP_087447854.1, 150 aa)
- SecE, Preprotein translocase subunit SecE (COG0690): CAP31_RS12230 (WP_087447793.1, 116 aa)
- SecG, Protein translocase subunit SecG (COG1314): CAP31_RS02815 (WP_087446146.1, 125 aa)
- SecY, Preprotein translocase subunit SecY (COG0201): CAP31_RS12065 (WP_087447760.1, 441 aa)
- Srp, Signal recognition particle GTPase Srp/Ffh (COG0541): CAP31_RS11540 (WP_087447667.1, 447 aa)
- FtsY, Signal recognition particle GTPase FtsY (COG0552): CAP31_RS13410 (WP_087448000.1, 340 aa)
- YidC, Membrane protein insertase Oxa1/YidC/SpoIIIJ (COG0706): CAP31_RS14465 (WP_087448176.1, 550 aa)
Not found in this genome: Oxa1 (COG1422)
